Minicystis-rosea (paromita98/RECONSTRUCTION-OF-GENOME-SCALE-METABOLIC-MODEL): glycogen degradation II
Organism: Minicystis rosea
21 reactions and 4 genes.

1. D-Ribose 1,5-phosphomutase, EC 5.4.2.2, 2.7.5.1
   Ribose 1-phosphate ⇌ ribose-5-phosphate  (cytosol)
   Genes: NZ_CP016211_1_10477522_10476173 or NZ_CP016211_1_7344717_7343209

2. ATP:beta-D-glucose 6-phosphotransferase, EC 2.7.1.1, 2.7.1.2
   beta-D-Glucose + ATP → H+ + ADP + beta-D-Glucose 6-phosphate  (cytosol)

3. alpha-D-glucose 1,6-phosphomutase, EC 5.4.2.2, 2.7.5.1
   Glucose-1-phosphate ⇌ beta-D-Glucose 6-phosphate  (cytosol)
   Genes: NZ_CP016211_1_10477522_10476173 or NZ_CP016211_1_7344717_7343209

4. alpha-D-Hexose 1-phosphate 1,6-phosphomutase, EC 5.4.2.2, 2.7.5.1
   alpha-D-Hexose 1-phosphate ⇌ alpha-D-Hexose 6-phosphate  (cytosol)
   Genes: NZ_CP016211_1_10477522_10476173 or NZ_CP016211_1_7344717_7343209

5. 1,4-alpha-D-Glucan:orthophosphate alpha-D-glucosyltransferase, EC 2.4.1.1
   Phosphate + Starch → Glucose-1-phosphate + Amylose  (cytosol)
   Genes: NZ_CP016211_1_1994292_1996709

6. alpha-D-Glucose 1-phosphate 1,6-phosphomutase, EC 5.4.2.2, 2.7.5.1
   Glucose-1-phosphate ⇌ D-glucose-6-phosphate  (cytosol)
   Genes: NZ_CP016211_1_10477522_10476173 or NZ_CP016211_1_7344717_7343209

7. glycogen phosphorylase, EC 2.4.1.1
   Phosphate + branching glycogen ⇌ Glucose-1-phosphate + glycogen(n-1)branch  (cytosol)
   Genes: NZ_CP016211_1_1994292_1996709

8. Amylomaltase (maltotriose), EC 2.4.1.25, 2.4.1.3
   Maltose + Amylotriose ⇌ D-Glucose + Maltotetraose  (cytosol)
   Genes: NZ_CP016211_1_2639458_2640948

9. ATP:D-glucose 6-phosphotransferase, EC 2.7.1.1, 2.7.1.2
   D-Glucose + ATP → H+ + ADP + D-glucose-6-phosphate  (cytosol)

10. Amylomaltase (maltotetraose), EC 2.4.1.25, 2.4.1.3
   Maltose + Maltotetraose ⇌ D-Glucose + Maltopentaose  (cytosol)
   Genes: NZ_CP016211_1_2639458_2640948

11. Amylomaltase (maltopentaose), EC 2.4.1.25, 2.4.1.3
   Maltose + Maltopentaose ⇌ D-Glucose + Maltohexaose  (cytosol)
   Genes: NZ_CP016211_1_2639458_2640948

12. Amylomaltase (maltohexaose), EC 2.4.1.25, 2.4.1.3
   Maltose + Maltohexaose ⇌ D-Glucose + Maltoheptaose  (cytosol)
   Genes: NZ_CP016211_1_2639458_2640948

13. D-Ribose 1,5-phosphomutase, EC 5.4.2.2, 2.7.5.1
   Ribose 1-phosphate ⇌ alpha-D-Ribose 5-phosphate  (cytosol)
   Genes: NZ_CP016211_1_10477522_10476173 or NZ_CP016211_1_7344717_7343209

14. ATP:alpha-D-glucose 6-phosphotransferase, EC 2.7.1.1, 2.7.1.2
   ATP + ALPHA-D-GLUCOSE → H+ + ADP + 6-O-phosphonato-alpha-D-glucopyranose  (cytosol)

15. R06185, EC 2.4.1.1
   Phosphate + Dextrin → Glucose-1-phosphate + Amylose  (cytosol)
   Genes: NZ_CP016211_1_1994292_1996709

16. gamma-amylase (exo, acting on n=27 starch), EC 3.2.1.3
   26 H2O + starch (n=27, 3xalpha1-6, 23xalpha1-4)-e0 → 27 D-Glucose  (extracellular space)

17. gamma-amylase (exo, acting on maltotridecaose), EC 3.2.1.3
   Maltotridecaose-e0 + 12 H2O → 13 D-Glucose  (extracellular space)

18. gamma-amylase (exo, acting on Maltoundecaose), EC 3.2.1.3
   10 H2O + Maltoundecaose-e0 → 11 D-Glucose  (extracellular space)

19. gamma-amylase (exo, acting on Maltooctaose), EC 3.2.1.3
   7 H2O + Maltooctaose-e0 → 8 D-Glucose  (extracellular space)

20. gamma-amylase (exo, acting on Maltohexaose), EC 3.2.1.3
   5 H2O + Maltohexaose-e0 → 6 D-Glucose  (extracellular space)

21. gamma-amylase (exo, acting on n=19 starch), EC 3.2.1.3
   18 H2O + starch (n=19, 3xalpha1-6, 15xalpha1-4)-e0 → 19 D-Glucose  (extracellular space)